Regulon: C.cajan_03771 targets
Species: Cajanus cajan
Database: PlantRegMap
Method: promoter motif matches that lie in conserved elements or pass the FunTFBS conservation filter

Targets with a functional binding site (FunTFBS) (68):
C.cajan_00077, C.cajan_00646, C.cajan_01282, C.cajan_01682, C.cajan_01701, C.cajan_02211, C.cajan_04000, C.cajan_04066, C.cajan_04111, C.cajan_04567, C.cajan_05246, C.cajan_06707, C.cajan_07482, C.cajan_07517, C.cajan_07682, C.cajan_07689, C.cajan_08069, C.cajan_08277, C.cajan_09090, C.cajan_09753, C.cajan_10199, C.cajan_10654, C.cajan_10758, C.cajan_10798, C.cajan_10990,
C.cajan_11217, C.cajan_12899, C.cajan_13147, C.cajan_14026, C.cajan_15443, C.cajan_15607, C.cajan_15999, C.cajan_16301, C.cajan_17624, C.cajan_18692, C.cajan_18693, C.cajan_19314, C.cajan_19401, C.cajan_19978, C.cajan_20005, C.cajan_21645, C.cajan_22765, C.cajan_22884, C.cajan_23386, C.cajan_24407, C.cajan_27238, C.cajan_27911, C.cajan_27975, C.cajan_28622, C.cajan_28717,
C.cajan_29121, C.cajan_29410, C.cajan_30035, C.cajan_30848, C.cajan_32754, C.cajan_33257, C.cajan_33392, C.cajan_33558, C.cajan_33620, C.cajan_33946, C.cajan_34146, C.cajan_35124, C.cajan_36367, C.cajan_36477, C.cajan_38151, C.cajan_39019, C.cajan_42064, C.cajan_48534

Targets with a motif in a conserved element (366):
C.cajan_13116, C.cajan_38877, C.cajan_14718, C.cajan_14828, C.cajan_17016, C.cajan_12128, C.cajan_13630, C.cajan_04883, C.cajan_46460, C.cajan_01992, C.cajan_22048, C.cajan_15921, C.cajan_37776, C.cajan_09467, C.cajan_20867, C.cajan_32168, C.cajan_27777, C.cajan_00957, C.cajan_06715, C.cajan_30385, C.cajan_08486, C.cajan_00688, C.cajan_20847, C.cajan_33252, C.cajan_09251,
C.cajan_44314, C.cajan_38204, C.cajan_28337, C.cajan_22401, C.cajan_03392, C.cajan_29154, C.cajan_05813, C.cajan_25485, C.cajan_23589, C.cajan_06186, C.cajan_19450, C.cajan_38494, C.cajan_22902, C.cajan_30226, C.cajan_04135, C.cajan_21653, C.cajan_33500, C.cajan_24008, C.cajan_30069, C.cajan_17918, C.cajan_38188, C.cajan_15614, C.cajan_44520, C.cajan_27001, C.cajan_24232,
C.cajan_22543, C.cajan_21873, C.cajan_25592, C.cajan_26333, C.cajan_24676, C.cajan_13702, C.cajan_10908, C.cajan_22978, C.cajan_07368, C.cajan_02961, C.cajan_21177, C.cajan_38363, C.cajan_05622, C.cajan_03643, C.cajan_28145, C.cajan_22297, C.cajan_40909, C.cajan_24349, C.cajan_46132, C.cajan_16668, C.cajan_24418, C.cajan_38226, C.cajan_05102, C.cajan_26829, C.cajan_08713,
C.cajan_13077, C.cajan_27125, C.cajan_26690, C.cajan_14601, C.cajan_33561, C.cajan_30705, C.cajan_33925, C.cajan_09541, C.cajan_04863, C.cajan_23489, C.cajan_32771, C.cajan_26408, C.cajan_27595, C.cajan_01313, C.cajan_31564, C.cajan_20482, C.cajan_31006, C.cajan_05383, C.cajan_08656, C.cajan_09930, C.cajan_21300, C.cajan_28168, C.cajan_04861, C.cajan_08705, C.cajan_17245,
C.cajan_32194, C.cajan_00228, C.cajan_16143, C.cajan_03397, C.cajan_04134, C.cajan_12566, C.cajan_38801, C.cajan_17512, C.cajan_31248, C.cajan_10152, C.cajan_23483, C.cajan_34060, C.cajan_32167, C.cajan_05566, C.cajan_08038, C.cajan_01980, C.cajan_17066, C.cajan_24579, C.cajan_19407, C.cajan_12491, C.cajan_36376, C.cajan_41412, C.cajan_33049, C.cajan_23468, C.cajan_40618,
C.cajan_41384, C.cajan_17234, C.cajan_43297, C.cajan_23420, C.cajan_35404, C.cajan_03999, C.cajan_11290, C.cajan_22652, C.cajan_31384, C.cajan_02448, C.cajan_38228, C.cajan_17575, C.cajan_17103, C.cajan_32962, C.cajan_31076, C.cajan_28405, C.cajan_28143, C.cajan_17180, C.cajan_25964, C.cajan_41559, C.cajan_32432, C.cajan_31227, C.cajan_09646, C.cajan_19022, C.cajan_34048,
C.cajan_37900, C.cajan_01056, C.cajan_36342, C.cajan_01512, C.cajan_13054, C.cajan_10926, C.cajan_23990, C.cajan_37258, C.cajan_00348, C.cajan_29541, C.cajan_17174, C.cajan_20823, C.cajan_45198, C.cajan_04397, C.cajan_21150, C.cajan_23615, C.cajan_31618, C.cajan_44442, C.cajan_36380, C.cajan_10714, C.cajan_25213, C.cajan_32487, C.cajan_11895, C.cajan_16007, C.cajan_10463,
C.cajan_22601, C.cajan_39553, C.cajan_47612, C.cajan_41392, C.cajan_00976, C.cajan_21498, C.cajan_21046, C.cajan_09978, C.cajan_39344, C.cajan_05107, C.cajan_14474, C.cajan_38222, C.cajan_09129, C.cajan_19533, C.cajan_00815, C.cajan_41044, C.cajan_10503, C.cajan_13603, C.cajan_27719, C.cajan_07230, C.cajan_01760, C.cajan_12983, C.cajan_19392, C.cajan_33135, C.cajan_19320,
C.cajan_04108, C.cajan_15564, C.cajan_25824, C.cajan_18007, C.cajan_07477, C.cajan_32924, C.cajan_20461, C.cajan_48183, C.cajan_12750, C.cajan_00353, C.cajan_10680, C.cajan_16901, C.cajan_23323, C.cajan_01578, C.cajan_42378, C.cajan_30601, C.cajan_02497, C.cajan_22447, C.cajan_25957, C.cajan_39545, C.cajan_05237, C.cajan_00592, C.cajan_40974, C.cajan_31071, C.cajan_12201,
C.cajan_32452, C.cajan_19644, C.cajan_39740, C.cajan_39992, C.cajan_33432, C.cajan_23157, C.cajan_18109, C.cajan_13940, C.cajan_34875, C.cajan_42958, C.cajan_12003, C.cajan_23224, C.cajan_39279, C.cajan_04013, C.cajan_10671, C.cajan_19620, C.cajan_16005, C.cajan_34703, C.cajan_24502, C.cajan_34926, C.cajan_13114, C.cajan_18306, C.cajan_22628, C.cajan_21661, C.cajan_06579,
C.cajan_15899, C.cajan_05185, C.cajan_02699, C.cajan_03886, C.cajan_22307, C.cajan_13566, C.cajan_26520, C.cajan_21636, C.cajan_17385, C.cajan_26764, C.cajan_06502, C.cajan_12625, C.cajan_21475, C.cajan_10813, C.cajan_00369, C.cajan_24731, C.cajan_17178, C.cajan_28278, C.cajan_27841, C.cajan_43503, C.cajan_00892, C.cajan_18047, C.cajan_29854, C.cajan_12910, C.cajan_21301,
C.cajan_00649, C.cajan_23467, C.cajan_37334, C.cajan_38114, C.cajan_30999, C.cajan_35092, C.cajan_12676, C.cajan_32362, C.cajan_41560, C.cajan_09904, C.cajan_22873, C.cajan_04757, C.cajan_25248, C.cajan_25867, C.cajan_22702, C.cajan_25808, C.cajan_42959, C.cajan_26231, C.cajan_34344, C.cajan_21840, C.cajan_31323, C.cajan_32229, C.cajan_04120, C.cajan_13947, C.cajan_26009,
C.cajan_15595, C.cajan_26689, C.cajan_10987, C.cajan_21944, C.cajan_13628, C.cajan_39694, C.cajan_15553, C.cajan_23800, C.cajan_10128, C.cajan_38224, C.cajan_26030, C.cajan_17166, C.cajan_17636, C.cajan_27516, C.cajan_23464, C.cajan_24714, C.cajan_33351, C.cajan_36352, C.cajan_29851, C.cajan_07837, C.cajan_24163, C.cajan_25841, C.cajan_29453, C.cajan_46139, C.cajan_04649,
C.cajan_39554, C.cajan_31052, C.cajan_29533, C.cajan_33424, C.cajan_23241, C.cajan_16305, C.cajan_01541, C.cajan_38961, C.cajan_01511, C.cajan_26775, C.cajan_16383, C.cajan_13107, C.cajan_31875, C.cajan_09311, C.cajan_25716, C.cajan_04281, C.cajan_14699, C.cajan_29384, C.cajan_02639, C.cajan_23973, C.cajan_30068, C.cajan_06115, C.cajan_38767, C.cajan_28040, C.cajan_46834,
C.cajan_06829, C.cajan_13410, C.cajan_21467, C.cajan_40451, C.cajan_01477, C.cajan_23983, C.cajan_36067, C.cajan_17057, C.cajan_38618, C.cajan_45211, C.cajan_01304, C.cajan_21742, C.cajan_17576, C.cajan_07385, C.cajan_15785, C.cajan_09568
